Pathway: Sphingolipid metabolism - Erysipelothrix sp. HDW6C
KEGG pathway erd00600
Organism: Erysipelothrix sp. HDW6C (Prokaryotes > Bacteria > other Bacillota > Erysipelothrix)
Genes are placed on KEGG's reference pathway by orthology. The organism may not use every step.
Class: Metabolism > Lipid metabolism

Reactions:
Digalactosylceramide => Galactosylceramide. Digalactosylceramide + H2O <=> Galactosylceramide + D-Galactose (R04019, EC 3.2.1.22). Catalysed by alpha-galactosidase: melA (G7062_03505).
alpha-D-Galactosyl-(1->4)-beta-D-galactosyl-(1->4)-beta-D-glucosyl-(1<->1)-ceramide => Lactosylceramide. alpha-D-Galactosyl-(1->4)-beta-D-galactosyl-(1->4)-beta-D-glucosyl-(1<->1)-ceramide + H2O <=> D-Galactose + Lactosylceramide (R03618, EC 3.2.1.22). Catalysed by alpha-galactosidase: melA.
